One subsystem of Path2Models BMID000000141857, a genome-scale metabolic model of Exiguobacterium sp. (strain ATCC BAA-1283 / AT1b): 4 reactions and 5 genes.
The model assigns no subsystems; reactions are grouped by the KEGG pathway of their KEGG reaction, so a group may be only a fragment of its pathway. Arrows are two-way because the pipeline did not curate directions.

1. acetaldehyde:NAD+ oxidoreductase (CoA-acetylating), EC 1.2.1.10
   H(+) + NADH(2-) + acetyl-CoA(4-) ⇌ CoA + acetaldehyde + NAD(+)  (intracellular)
   Genes: EAT1b_0155 or MetaCyc_GI4R_472_MONOMER or MetaCyc_GI4R_1544_MONOMER or MetaCyc_GI4R_2417_MONOMER

2. 2-Hydroxy-5-methyl-cis,cis-muconate 2-Oxo-5-methyl-cis-muconate isomerase, EC 5.3.2.-
   2-Hydroxy-5-methyl-cis,cis-muconate ⇌ 5-methyl-2-oxo-3-hexene-1,6-dioate  (intracellular)
   Genes: EAT1b_1397

3. R05297, EC 4.2.1.132, 4.2.1.80
   2-Hydroxy-cis-hex-2,4-dienoate + H2O ⇌ 4-hydroxy-2-oxohexanoate  (intracellular)

4. R05298, EC 4.1.3.-, 4.1.3.39
   pyruvate + propanal ⇌ 4-hydroxy-2-oxohexanoate  (intracellular)

Genes: EAT1b_0155, MetaCyc_GI4R_472_MONOMER, MetaCyc_GI4R_1544_MONOMER, MetaCyc_GI4R_2417_MONOMER, EAT1b_1397

Subsystem: Xylene degradation